Propanoate degradation in Chroogloeocystis siderophila 5.2 s.c.1

Class: Organic acid metabolism. Proteins placed by automatic annotation (unreviewed entries).

Member: aconitate hydratase (EC 4.2.1.3); 2-methylisocitrate dehydratase (EC 4.2.1.99). Genes: NIES1031_18195 (A0A1U7HIL4)
  citrate = D-threo-isocitrate [RHEA:10336]
  (2S,3R)-3-hydroxybutane-1,2,3-tricarboxylate = 2-methyl-cis-aconitate + H2O [RHEA:17941]
